Glycerophospholipid metabolism in Brockia lithotrophica

Class: Membrane lipid metabolism. Proteins placed by automatic annotation (unreviewed entries).

Member: glycerol-3-phosphate dehydrogenase [NAD(P)(+)] (EC 1.1.1.94); glycerol-3-phosphate dehydrogenase (NAD(+)) (EC 1.1.1.8). Genes: gpsA (C7438_0050, A0A660L3A3)
  sn-glycerol 3-phosphate + NAD(+) = dihydroxyacetone phosphate + NADH + H(+) [RHEA:11092]
  sn-glycerol 3-phosphate + NADP(+) = dihydroxyacetone phosphate + NADPH + H(+) [RHEA:11096]
